Clusters of the STRING functional association network
Organism: Xenopus tropicalis
Each line gives the genes, then the name.

UBR5, UBR1, ubr2, ENSXETP00000036075, ENSXETP00000051445, ube2w -> Putative zinc finger in N-recognin, a recognition component of the N-end rule pathway, and Cellular response to misfolded protein
ubox5, UBE2U, ube2e3, ube2e1, ube2z -> U-box domain, and Ubiquitin conjugating enzyme activity
xpc, UBE4B, rad23b, ubqln4, NGLY1, ubqln1 -> Heat shock chaperonin-binding motif., and Ubiquitin elongating factor core
rnf20, MYO18B, rnf40, ube2b, chpf2, ube2a -> HULC complex, and Chondroitin N-acetylgalactosaminyltransferase
GTPBP3, ergic3, trmu, ERGIC1, ergic2 -> Endoplasmic reticulum vesicle transporter , and tRNA wobble position uridine thiolation
pias3, PIAS1, sae1, kpna7, sumo3, LOC101730522, septin2-2, ranbp2, uba2, LOC101733270, senp7, senp5, rangap1, KCTD2, ube2i, ipo5, sumo2, pias4, sumo1 -> Protein sumoylation, and Protein desumoylation
sae1, sumo3, ranbp2, uba2, senp7, senp5, rangap1, KCTD2, ube2i, sumo2, sumo1 -> Protein sumoylation, and Ulp1 protease family, C-terminal catalytic domain
ranbp2, rangap1, ube2i, sumo2, sumo1 -> Rad60/SUMO-like domain, and Nuclear pore cytoplasmic filaments
cacul1, lrr1, dcun1d2, dcun1d1, cops3, elob, cops5, cish, rnf7, cops4, dcun1d3, gps1, uba3, CUL2, nae1, nedd8, zyg11b, arih2, ube2m, cul5, COPS7B, dcun1d5, asb2, vhl, zer1, cand2, stambp, cops6, ube2f, map1lc3a-3, cops8, senp8, ppp1r42, cops2, eloc -> Mixed, incl. Protein neddylation, and Protein deneddylation
lrr1, cops3, elob, cops5, cops4, gps1, CUL2, zyg11b, COPS7B, vhl, zer1, stambp, cops6, map1lc3a-3, cops8, ppp1r42, cops2, eloc -> Mixed, incl. Protein deneddylation, and VCB complex
cops3, cops5, cops4, gps1, COPS7B, stambp, cops6, map1lc3a-3, cops8, ppp1r42, cops2 -> Protein deneddylation, and USP8 dimerisation domain
cops3, cops5, cops4, gps1, cops6, cops2 -> Protein deneddylation
lrr1, elob, CUL2, vhl, eloc -> VCB complex, and SKP1 component, POZ domain
cacul1, dcun1d2, dcun1d1, cish, rnf7, dcun1d3, uba3, nae1, nedd8, arih2, ube2m, cul5, dcun1d5, asb2, cand2, ube2f, senp8 -> Protein neddylation, and SCF complex assembly
cacul1, dcun1d3, uba3, nae1, nedd8, ube2m, dcun1d5, cand2, ube2f, senp8 -> Protein neddylation, and SCF complex assembly
uba3, nae1, nedd8, ube2m, senp8 -> NEDD8 activating enzyme activity, and NEDD8 transferase activity
cish, rnf7, arih2, cul5, asb2 -> Cul5-RING ubiquitin ligase complex, and Striated muscle atrophy
psmc6, ecpas, UCHL5, psmc1, psmg3, psmb5, psma4, psmb6, lrrc4c, psmd1, mysm1, LOC100485711, stambpl1, psmd7, LOC101731954, psmg4, psma5, psmg2, psmd9, adrm1, psma7, psmd8, psmd2, pomp, psmb4, psmd10, LOC101734719, psmc4, psmb7, psmd6, psma2, csf3, PSMD3, katnal2, PSMB11, ublcp1, csf3r, psmb9, psmb1, psmd11, psmd13, PSME4, psme1, psme2, psmd5, F7B9S9_XENTR, psmc5, psmc3, usp14, psma3, psmb7.2, psmb3, psmb8, psmc2, psma6, LOC101733381, mpnd, psmd14 -> Proteasome complex, and Metal-dependent deubiquitinase activity
psmc6, ecpas, UCHL5, psmc1, psmb5, psma4, psmb6, lrrc4c, psmd1, mysm1, LOC100485711, psmd7, LOC101731954, psma5, psmd9, adrm1, psma7, psmd8, psmd2, psmb4, psmd10, LOC101734719, psmc4, psmb7, psmd6, psma2, PSMD3, katnal2, PSMB11, ublcp1, psmb9, psmb1, psmd11, psmd13, PSME4, psme1, psme2, psmd5, F7B9S9_XENTR, psmc5, psmc3, usp14, psma3, psmb7.2, psmb3, psmb8, psmc2, psma6, LOC101733381, mpnd, psmd14 -> Proteasome complex
psmc6, ecpas, UCHL5, psmc1, psmb5, psma4, psmb6, lrrc4c, psmd1, mysm1, LOC100485711, psmd7, LOC101731954, psma5, adrm1, psma7, psmd8, psmd2, psmb4, psmc4, psmb7, psmd6, psma2, PSMD3, katnal2, PSMB11, ublcp1, psmb9, psmb1, psmd11, psmd13, PSME4, psmd5, F7B9S9_XENTR, psmc5, psmc3, usp14, psma3, psmb7.2, psmb3, psmb8, psmc2, psma6, LOC101733381, mpnd, psmd14 -> Proteasome, and Proteasome core complex
psmc6, psmc1, psmb5, psma4, psmb6, lrrc4c, psmd1, mysm1, LOC100485711, psmd7, LOC101731954, psma5, adrm1, psma7, psmd8, psmd2, psmb4, psmc4, psmb7, psmd6, psma2, PSMD3, katnal2, ublcp1, psmb9, psmb1, psmd11, psmd13, psmd5, psmc5, psmc3, usp14, psma3, psmb7.2, psmb3, psmb8, psmc2, psma6, LOC101733381, mpnd, psmd14 -> Proteasome, and Threonine-type endopeptidase activity
psmc6, psmc1, psmb5, psma4, psmb6, lrrc4c, psmd1, LOC100485711, psmd7, LOC101731954, psma5, adrm1, psma7, psmd8, psmd2, psmb4, psmc4, psmb7, psmd6, psma2, PSMD3, psmb9, psmb1, psmd11, psmd13, psmd5, psmc5, psmc3, usp14, psma3, psmb7.2, psmb3, psmb8, psmc2, psma6, psmd14 -> Proteasome
psmc6, psmc1, psmb5, psma4, psmb6, psmd1, psmd7, psma5, psma7, psmd8, psmd2, psmb4, psmc4, psmb7, psmd6, psma2, PSMD3, psmb9, psmb1, psmd11, psmd13, psmc5, psmc3, usp14, psma3, psmb7.2, psmb3, psmb8, psmc2, psma6, psmd14 -> Proteasome
psmc6, psmc1, psma4, psmd1, psmd7, psma5, psma7, psmd8, psmd2, psmb4, psmc4, psmd6, psma2, PSMD3, psmb1, psmd11, psmd13, psmc5, psmc3, usp14, psma3, psmb3, psmc2, psma6, psmd14 -> Proteasome
psmc6, psmc1, psmd1, psmd7, psmd8, psmd2, psmd6, PSMD3, psmd11, psmd13, psmc5, psmc3, psmc2, psmd14 -> Proteasome regulatory particle
psmd1, psmd7, psmd2, psmd11, psmc5, psmc2, psmd14 -> Proteasome accessory complex
psma4, psma5, psmb4, psma2, psmb1, psma3, psmb3 -> Proteasome subunit A N-terminal signature  Add an annotation, and Proteasome B-type subunit
katnbl1, katnb1, katnal1, FIGNL2, katna1 -> Katanin complex, and Microtubule severing ATPase activity
nptx1, tmbim6, DESI2, desi1, desi2l -> PPPDE putative peptidase domain, and Nuclease inhibitor activity
OS9, nploc4, ubxn4, derl2, LOC100497356, UBE4A, rnf145, c1qtnf12, LOC100485662, SPATA5, erlec1, ufd1, vcp, fignl1, lrp2bp, ube2g2, ubxn7, ube2j1, ubxn10, ubxn2a, ubxn1, rnf145l, sel1l, aspscr1, derl1, atad1, sel1l3, ube2j2, svip, Lnp1, aup1, marchf6, YOD1, ubxn8, UBXN11, plaa, ubac2, UBXN2B, psmb2, gatd1, faf2, amfr, FIGN, ubxn6, rnf139, spata5l1, ube2h -> ERAD pathway, and Domain present in ubiquitin-regulatory proteins
OS9, nploc4, derl2, LOC100497356, rnf145, c1qtnf12, erlec1, ufd1, ube2g2, rnf145l, sel1l, derl1, atad1, sel1l3, ube2j2, aup1, marchf6, ubac2, gatd1, faf2, amfr, rnf139 -> Mixed, incl. Derlin-1 retrotranslocation complex, and Negative regulation of protein exit from endoplasmic reticulum
OS9, nploc4, derl2, LOC100497356, rnf145, erlec1, ufd1, ube2g2, sel1l, derl1, sel1l3, aup1, ubac2, gatd1, faf2, amfr, rnf139 -> Mixed, incl. Derlin-1 retrotranslocation complex, and Negative regulation of protein exit from endoplasmic reticulum
OS9, nploc4, derl2, LOC100497356, erlec1, ufd1, sel1l, derl1, ubac2, gatd1, faf2, amfr -> Mixed, incl. Derlin-1 retrotranslocation complex, and Glucosidase II beta subunit-like protein
nploc4, derl2, ufd1, derl1, ubac2, faf2 -> Mixed, incl. Der1-like family, and UAS
ubxn4, UBE4A, LOC100485662, SPATA5, vcp, fignl1, ubxn7, ubxn10, ubxn2a, ubxn1, aspscr1, svip, YOD1, ubxn8, UBXN11, plaa, UBXN2B, psmb2, ubxn6, spata5l1 -> Mixed, incl. Domain present in ubiquitin-regulatory proteins, and Vps4 oligomerisation, C-terminal
ubxn4, UBE4A, vcp, ubxn10, ubxn2a, ubxn1, aspscr1, svip, YOD1, ubxn8, UBXN11, plaa, UBXN2B, ubxn6, spata5l1 -> Domain present in ubiquitin-regulatory proteins, and Regulation of retrograde protein transport, ER to cytosol
ubxn4, vcp, ubxn2a, ubxn1, ubxn8, ubxn6 -> Domain present in ubiquitin-regulatory proteins
UBE4A, YOD1, plaa, UBXN2B, spata5l1 -> Mixed, incl. Ubiquitin elongating factor core, and Protein K27-linked deubiquitination
plekhm3, bag6, fads2, camlg, sgta, ubl4a, get3, rnf126, get1, sgtb, get4 -> ER membrane insertion complex, and GET complex
bag6, sgta, ubl4a, rnf126, get4 -> ER membrane insertion complex
